A KEGG organism pathway
Organism: Candidatus Planktophila vernalis (Prokaryotes > Bacteria > Actinomycetota > Planktophila)
The steps and any description are KEGG's general ones. This genome's genes are matched to them by orthology.

[Reactions]
3-Oxopropanoate => Acetyl-CoA. 3-Oxopropanoate + CoA + NAD+ <=> Acetyl-CoA + CO2 + NADH + H+ (R00705, EC 1.2.1.18, 1.2.1.27). Catalysed by malonate-semialdehyde dehydrogenase (acetylating) / methylmalonate-semialdehyde dehydrogenase: A7sIIA15_05965.
3-Oxopropanoate => Acetyl-CoA. 3-Oxopropanoate + CoA + NADP+ <=> Acetyl-CoA + CO2 + NADPH + H+ (R00706, EC 1.2.1.18). Catalysed by malonate-semialdehyde dehydrogenase (acetylating) / methylmalonate-semialdehyde dehydrogenase: A7sIIA15_05965.
Propanoyl-CoA => (S)-Methylmalonyl-CoA. ATP + Propanoyl-CoA + HCO3- <=> ADP + Orthophosphate + (S)-Methylmalonyl-CoA (R01859, EC 6.4.1.3). Catalysed by acetyl-CoA/propionyl-CoA/long-chain acyl-CoA carboxylase, biotin carboxylase, biotin carboxyl carrier protein: A7sIIA15_05720; acetyl-CoA/propionyl-CoA carboxylase carboxyl transferase subunit: A7sIIA15_02230; propionyl-CoA/long-chain acyl-CoA carboxylase carboxyl transferase subunit: A7sIIA15_05705.
(Z)-But-2-ene-1,2,3-tricarboxylate <=> (2S,3R)-3-Hydroxybutane-1,2,3-tricarboxylate. (2S,3R)-3-Hydroxybutane-1,2,3-tricarboxylate <=> (Z)-But-2-ene-1,2,3-tricarboxylate + H2O (R04425, EC 4.2.1.99). Catalysed by aconitate hydratase A / 2-methylisocitrate dehydratase: A7sIIA15_02890.
Propanoyl-CoA <=> Propionyladenylate. Propionyladenylate + CoA <=> AMP + Propanoyl-CoA (R00926, EC 6.2.1.1). Catalysed by acetyl-CoA synthetase: A7sIIA15_00320.
Propionyladenylate <=> Propanoate. ATP + Propanoate <=> Diphosphate + Propionyladenylate (R01354, EC 6.2.1.1). Catalysed by acetyl-CoA synthetase: A7sIIA15_00320.
Enzyme N6-(dihydrolipoyl)lysine => Enzyme N6-(lipoyl)lysine. Enzyme N6-(dihydrolipoyl)lysine + NAD+ <=> Enzyme N6-(lipoyl)lysine + NADH + H+ (R07618, EC 1.8.1.4). Catalysed by dihydrolipoyl dehydrogenase: A7sIIA15_03100.
beta-Alanine <=> 3-Oxopropanoate. beta-Alanine + 2-Oxoglutarate <=> 3-Oxopropanoate + L-Glutamate (R00908, EC 2.6.1.19). Catalysed by 4-aminobutyrate aminotransferase / (S)-3-amino-2-methylpropionate transaminase / 5-aminovalerate transaminase: A7sIIA15_01940.
Acetyl-CoA => Malonyl-CoA. ATP + Acetyl-CoA + HCO3- <=> ADP + Orthophosphate + Malonyl-CoA (R00742, EC 6.4.1.2). Catalysed by acetyl-CoA/propionyl-CoA/long-chain acyl-CoA carboxylase, biotin carboxylase, biotin carboxyl carrier protein: A7sIIA15_05720; acetyl-CoA/propionyl-CoA carboxylase carboxyl transferase subunit: A7sIIA15_02230.
(S)-Methylmalonate semialdehyde => Propanoyl-CoA. (S)-Methylmalonate semialdehyde + CoA + NAD+ <=> Propanoyl-CoA + CO2 + NADH + H+ (R00935, EC 1.2.1.27). Catalysed by malonate-semialdehyde dehydrogenase (acetylating) / methylmalonate-semialdehyde dehydrogenase: A7sIIA15_05965.
Succinate <=> Succinyl-CoA. ATP + Succinate + CoA <=> ADP + Orthophosphate + Succinyl-CoA (R00405, EC 6.2.1.5). Catalysed by succinyl-CoA synthetase alpha subunit: A7sIIA15_05850; succinyl-CoA synthetase beta subunit: A7sIIA15_05855.

This pathway is Propanoate metabolism - Candidatus Planktophila vernalis.
KEGG pathway pvn00640
Class: Metabolism > Carbohydrate metabolism
